One subsystem of Gut microbiome atlas model msp_0971, a genome-scale metabolic model of Bacteroides sartorii (metagenomic species pangenome msp_0971): 4 reactions.
The model file names no subsystems; reactions are grouped by the subsystem or pathway that their identifiers have in BiGG, VMH, KEGG or MetaCyc, so a group may be only a fragment of its pathway.

1. phenylacrylic acid decarboxylase, EC 4.1.1.-
   H+ + 4-Coumarate → CO2 + 4-Vinylphenol  (cytosol)

2. rxn02415, EC 4.1.1.-
   H+ + Caffeate → CO2 + 3,4-Dihydroxystyrene  (cytosol)

3. beta-D-Glucosyl-2-coumarinate glucohydrolase, EC 3.2.1.21
   H2O + beta-D-Glucosyl-2-coumarinate → D-Glucose + 2-Coumarinate  (cytosol)

4. S-adenosyl-L-methionine:caffeoyl-CoA 3-O-methyltransferase, EC 2.1.1.104
   S-Adenosyl-L-methionine + 5-Hydroxyferuloyl-CoA ⇌ S-Adenosyl-homocysteine + H+ + Sinapoyl-CoA  (cytosol)

Subsystem: Phenylpropanoid biosynthesis